Organism: Chroococcidiopsis thermalis PCC 7203. Proteins placed by automatic annotation (unreviewed entries).

Other members. Genes: Chro_3528 (K9U2C2)

Pathway: protein glycosylation (protein modification) in Chroococcidiopsis thermalis PCC 7203.
